Organism: Haliovirga abyssi IC12, genome GCF_030295325.1 (Fusobacteriota); 2 of 9 orthologous groups of one pathway present.

- AarF, Probable protein kinase of UbiI (COG0661): RDY08_RS05990 (WP_307903466.1, 555 aa)
- UbiG, 2-polyprenyl-6-hydroxyphenol methylase (COG2227; EC 2.1.1.222): RDY08_RS05035 (WP_307905343.1, 262 aa)
  a 3-(all-trans-polyprenyl)benzene-1,2-diol + S-adenosyl-L-methionine = a 2-methoxy-6-(all-trans-polyprenyl)phenol + S-adenosyl-L-homocysteine + H(+)
Not found in this genome: UbiC (COG3161), UbiA (COG0382), UbiD (COG0043), UbiX (COG0163), UbiH (COG0654), COQ7 (COG2941), COQ4 (COG5031)

Pathway or system: Ubiquinone biosynthesis.
